Lipopolysaccharide biosynthesis in Thermocrinis ruber

Class: Bacterial outer membrane biogenesis. Proteins placed by automatic annotation (unreviewed entries).

Member: 3-deoxy-8-phosphooctulonate synthase (EC 2.5.1.55). Genes: kdsA (THERU_04760, W0DGS9)
  D-arabinose 5-phosphate + phosphoenolpyruvate + H2O = 3-deoxy-alpha-D-manno-2-octulosonate-8-phosphate + phosphate [RHEA:14053]
